Tyrosine, Tryptophan, and Phenylalanine Metabolism in Thermodesulfatator atlanticus DSM 21156
Subsystem of EMBL GEMs Thermodesulfatator atlanticus DSM 21156, a genome-scale metabolic model of Thermodesulfatator atlanticus DSM 21156. It holds 22 reactions and 22 genes.
The model file names no subsystems; reactions are grouped by the subsystem or pathway that their identifiers have in BiGG, VMH, KEGG or MetaCyc, so a group may be only a fragment of its pathway.

1. 3-deoxy-D-arabino-heptulosonate 7-phosphate synthetase, EC 2.5.1.54
   D-Erythrose 4-phosphate + H2O + Phosphoenolpyruvate → 2-Dehydro-3-deoxy-D-arabino-heptonate 7-phosphate + Phosphate  (cytosol)
   Genes: WP_022853883.1 or WP_022854232.1

2. 3-dehydroquinate synthase, EC 4.2.3.4
   2-Dehydro-3-deoxy-D-arabino-heptonate 7-phosphate → 3-Dehydroquinate + Phosphate  (cytosol)
   Genes: WP_022852364.1 or WP_022853205.1

3. 3-dehydroquinate dehydratase, irreversible, EC 4.2.1.10
   3-Dehydroquinate → 3-Dehydroshikimate + H2O  (cytosol)
   Genes: WP_022852513.1

4. Shikimate dehydrogenase, EC 1.1.1.282
   3-Dehydroshikimate + H+ + Nicotinamide adenine dinucleotide phosphate - reduced ⇌ Nicotinamide adenine dinucleotide phosphate + Shikimate  (cytosol)
   Genes: WP_022852362.1

5. Shikimate kinase, EC 2.7.1.71
   ATP + Shikimate → ADP + H+ + Shikimate 5-phosphate  (cytosol)
   Genes: WP_022852364.1

6. 3-phosphoshikimate 1-carboxyvinyltransferase, EC 2.5.1.19
   Phosphoenolpyruvate + Shikimate 5-phosphate ⇌ 5-O-(1-Carboxyvinyl)-3-phosphoshikimate + Phosphate  (cytosol)
   Genes: WP_022852363.1

7. Chorismate synthase, EC 4.2.3.5
   5-O-(1-Carboxyvinyl)-3-phosphoshikimate → Chorismate + Phosphate  (cytosol)
   Genes: WP_022853369.1

8. Anthranilate synthase, EC 4.1.3.27
   Chorismate + L-Glutamine → Anthranilate + L-Glutamate + H+ + Pyruvate  (cytosol)
   Genes: WP_022852947.1 or (WP_022852947.1 and WP_022852948.1)

9. Anthranilate phosphoribosyltransferase, EC 2.4.2.18
   Anthranilate + 5-Phospho-alpha-D-ribose 1-diphosphate → Diphosphate + N-(5-Phospho-D-ribosyl)anthranilate  (cytosol)
   Genes: WP_022852847.1 or WP_022852947.1

10. Phosphoribosylanthranilate isomerase (irreversible), EC 5.3.1.24
   N-(5-Phospho-D-ribosyl)anthranilate → 1-(2-Carboxyphenylamino)-1-deoxy-D-ribulose 5-phosphate  (cytosol)
   Genes: WP_022853896.1

11. Indole-3-glycerol-phosphate synthase, EC 4.1.1.48
   1-(2-Carboxyphenylamino)-1-deoxy-D-ribulose 5-phosphate + H+ → C'-(3-Indolyl)-glycerol 3-phosphate + CO2 + H2O  (cytosol)
   Genes: WP_022852966.1

12. Tryptophan synthase (indoleglycerol phosphate), EC 4.2.1.20
   C'-(3-Indolyl)-glycerol 3-phosphate + L-Serine → Glyceraldehyde 3-phosphate + H2O + L-Tryptophan  (cytosol)
   Genes: (WP_022853935.1 and WP_022854330.1) or (WP_022854330.1 and WP_022854331.1)

13. Tryptophan synthase (indoleglycerol phosphate), EC 4.2.1.20
   C'-(3-Indolyl)-glycerol 3-phosphate → Glyceraldehyde 3-phosphate + Indole  (cytosol)
   Genes: WP_022854330.1

14. Tryptophan synthase (indole), EC 4.2.1.20
   Indole + L-Serine → H2O + L-Tryptophan  (cytosol)
   Genes: WP_022853935.1 or WP_022854331.1

15. Phenylalanine transaminase, EC 2.6.1.9
   2-Oxoglutarate + L-Phenylalanine ⇌ L-Glutamate + Phenylpyruvate  (cytosol)
   Genes: WP_022852529.1 or WP_022852567.1 or WP_022852732.1 or WP_022853972.1

16. Tyrosine transaminase, EC 2.6.1.1, 2.6.1.5, 2.6.1.57
   2-Oxoglutarate + L-Tyrosine ⇌ 3-(4-Hydroxyphenyl)pyruvate + L-Glutamate  (cytosol)
   Genes: WP_022852529.1 or WP_022852567.1 or WP_022852732.1 or WP_022853972.1

17. Indolepyruvate ferredoxin oxidoreductase (hydroxyphenylpyvurate)
   3-(4-Hydroxyphenyl)pyruvate + Coenzyme A + Ferredoxin (oxidized form 4:2) ⇌ CO2 + H+ + 4 Hydroxyphenylacetyl CoA C29H42N7O18P3S + Ferredoxin (reduced form 4:2)  (cytosol)

18. Indolepyruvate ferredoxin oxidoreductase (phenylpyvurate)
   Coenzyme A + Phenylpyruvate + Ferredoxin (oxidized form 4:2) ⇌ CO2 + H+ + Phenylacetyl-CoA + Ferredoxin (reduced form 4:2)  (cytosol)

19. Indolepyruvate ferredoxin oxidoreductase
   Coenzyme A + Indolepyruvate + Ferredoxin (oxidized form 4:2) ⇌ CO2 + H+ + Ferredoxin (reduced form 4:2) + S-2-(indol-3-yl)acetyl-CoA  (cytosol)

20. Chorismate mutase, EC 5.4.99.5
   Chorismate → Prephenate  (cytosol)
   Genes: WP_022853128.1 or WP_022854232.1

21. Prephenate dehydrogenase, EC 1.3.1.12
   Nicotinamide adenine dinucleotide + Prephenate → 3-(4-Hydroxyphenyl)pyruvate + CO2 + Nicotinamide adenine dinucleotide - reduced  (cytosol)
   Genes: WP_022854258.1

22. Prephenate dehydratase, EC 4.2.1.91
   H+ + Prephenate → CO2 + H2O + Phenylpyruvate  (cytosol)
   Genes: WP_022853128.1